Organism: Propioniciclava coleopterorum. Proteins placed by automatic annotation (unreviewed entries).

Sub-pathway: D-fructose 6-phosphate from N-acetylneuraminate
Step 3 of 5: N-acylglucosamine-6-phosphate 2-epimerase (EC 5.1.3.9). Genes: nanE (G7070_08755, A0A6G7Y622), nanE (G7070_10805, A0A6G7Y7I1)
  an N-acyl-D-glucosamine 6-phosphate = an N-acyl-D-mannosamine 6-phosphate [RHEA:23932]
Step 5 of 5: glucosamine-6-phosphate deaminase (EC 3.5.99.6). Genes: nagB (G7070_08480, A0A6G7Y659)
  alpha-D-glucosamine 6-phosphate + H2O = beta-D-fructose 6-phosphate + NH4(+) [RHEA:12172]

Pathway: N-acetylneuraminate degradation (amino-sugar metabolism) in Propioniciclava coleopterorum.
